Organism: Corynebacterium spheniscorum. Proteins placed by automatic annotation (unreviewed entries).

Member: dTDP-4-dehydrorhamnose 3,5-epimerase (EC 5.1.3.13). Genes: SAMN05660282_00023 (A0A1I2PFG4)
  dTDP-4-dehydro-6-deoxy-alpha-D-glucose = dTDP-4-dehydro-beta-L-rhamnose [RHEA:16969]
Other members. Genes: SAMN05660282_00232 (A0A1I2Q0Y6)

Pathway: dTDP-L-rhamnose biosynthesis (carbohydrate biosynthesis) in Corynebacterium spheniscorum.
